Regulon: 908056 targets
Species: Arabidopsis lyrata
Database: PlantRegMap
Method: promoter motif matches that lie in conserved elements or pass the FunTFBS conservation filter

Targets with a functional binding site (FunTFBS) (118):
895324, 471163, 480733, 946350, 925915, 898505, 479749, 902923, 928699, 941802, 332511, 476098, 476393, 493633, 482394, 474213, 481013, 941935, 935423, 491722, 918883, 932132, 483781, 488408, 341951,
925925, 347894, 944962, 946413, 314359, 479285, 345760, 940881, 950468, 482518, 478362, 488377, 888825, 486765, 354951, 900990, 908243, 341522, 488020, 934167, 932364, 933308, 472749, 484379, 478401,
944116, 925926, 475629, 918583, 491959, 471164, 319217, 947950, 925239, 933374, 888624, 904843, 495613, 486516, 315717, 475103, 933559, 491367, 493005, 888531, 479744, 359365, 319056, 319167, 487508,
932166, 947132, 922159, 925964, 476133, 475521, 911792, 495341, 482158, 488130, 485389, 926763, 341204, 324861, 476550, 930817, 485131, 933396, 332324, 938620, 944375, 325952, 472973, 943925, 482845,
898522, 472247, 897878, 929399, 943624, 473425, 491368, 490205, 909830, 342380, 474559, 489454, 474517, 944156, 342282, 927897, 483978, 332390

Targets with a motif in a conserved element (281):
311338, 311362, 311711, 311961, 312123, 312360, 312706, 313215, 314007, 315545, 316416, 317904, 318465, 318837, 321816, 322499, 323008, 323986, 324045, 326131, 326334, 326738, 326799, 326812, 327073,
327309, 327340, 328390, 330015, 331346, 331566, 332725, 333988, 334832, 336372, 340454, 342751, 344325, 345479, 346095, 346172, 348708, 349641, 350216, 350906, 351234, 351825, 352483, 352947, 355983,
470268, 470318, 470572, 470615, 470646, 470878, 471079, 471290, 471334, 472107, 472119, 472613, 472827, 473339, 473376, 473471, 473765, 474052, 474393, 474494, 474889, 475162, 475285, 475572, 476012,
476357, 476413, 476623, 477027, 477028, 477067, 477272, 477496, 477526, 478609, 478735, 478830, 478846, 478975, 480247, 480519, 480865, 481213, 481398, 482149, 482541, 482686, 482859, 482897, 483550,
483622, 483731, 483772, 483883, 484068, 484221, 484445, 484578, 484960, 485048, 485395, 486404, 486412, 486657, 486835, 487124, 487493, 487621, 487623, 488060, 488361, 488652, 488838, 489094, 489211,
489354, 489532, 489619, 489701, 489724, 489740, 489760, 489999, 490467, 490856, 490911, 491251, 491451, 491609, 491924, 492149, 492194, 492247, 492327, 492548, 492885, 492977, 493067, 493108, 493913,
493981, 494258, 494259, 494619, 494763, 494993, 495467, 495632, 495769, 495793, 495812, 496112, 496250, 496399, 496774, 497373, 887452, 887514, 887883, 888319, 890287, 891161, 891920, 893404, 893605,
897856, 898965, 899464, 900422, 900563, 901307, 901560, 902383, 902531, 903430, 907291, 908529, 909166, 910743, 911052, 911159, 912704, 913152, 913197, 914000, 914004, 914105, 914177, 915751, 915787,
919014, 919476, 919477, 919885, 919886, 920251, 920443, 920571, 921105, 921680, 921902, 922349, 922911, 923695, 923731, 923767, 924077, 924078, 925155, 925394, 925648, 925686, 926445, 926706, 926902,
927390, 929158, 930992, 930994, 933470, 933660, 934151, 934997, 935864, 935867, 935868, 936142, 936167, 936753, 937090, 937462, 938278, 938312, 938351, 938540, 938648, 938779, 938801, 938802, 940170,
940419, 940489, 941068, 941859, 942164, 942381, 943181, 943348, 943881, 944096, 944223, 944364, 945578, 945865, 946201, 946981, 947253, 947913, 947978, 948136, 948881, 950253, 950495, 950508, 950971,
950983, 951335, 951631, 951789, 952058, 952566
